One subsystem of AGORA2 Achromobacter xylosoxidans ERR2221244, a genome-scale metabolic model of Achromobacter xylosoxidans ERR2221244, version 2.01: 20 reactions and 22 genes.

reaction | equation | compartment | EC | gene rule | PMID
arabinose isomerase | D-Arabinose ⇌ D-ribulose | cytosol | 5.3.1.3 | - | -
D-Ribulokinase | ATP + D-ribulose → ADP + H+ + D-ribulose 5-phosphate(2-) | cytosol | 2.7.1.47 | - | -
Ribulose 5-Phosphate 3-Epimerase | D-ribulose 5-phosphate(2-) ⇌ D-xylulose 5-phosphate(2-) | cytosol | 5.1.3.1 | ERR2221244.contigs.RAST.CDS.1325 | -
Transketolase | alpha-D-Ribose 5-phosphate + D-xylulose 5-phosphate(2-) ⇌ Glyceraldehyde 3-phosphate + Sedoheptulose 7-phosphate | cytosol | 2.2.1.1 | ERR2221244.contigs.RAST.CDS.642 or ERR2221244.contigs.RAST.CDS.3422 or ERR2221244.contigs.RAST.CDS.3421 | -
Transaldolase | Glyceraldehyde 3-phosphate + Sedoheptulose 7-phosphate ⇌ D-Erythrose 4-phosphate + D-Fructose 6-phosphate | cytosol | 2.2.1.2 | ERR2221244.contigs.RAST.CDS.6297 or ERR2221244.contigs.RAST.CDS.3489 | -
Sedoheptulose 1,7-bisphosphate D-glyceraldehyde-3-phosphate-lyase | Sedoheptulose 1,7-bisphosphate ⇌ Dihydroxyacetone phosphate + D-Erythrose 4-phosphate | cytosol | 4.1.2.13 | ERR2221244.contigs.RAST.CDS.693 | -
Transketolase | D-Erythrose 4-phosphate + D-xylulose 5-phosphate(2-) ⇌ D-Fructose 6-phosphate + Glyceraldehyde 3-phosphate | cytosol | 2.2.1.1 | ERR2221244.contigs.RAST.CDS.642 or ERR2221244.contigs.RAST.CDS.3422 or ERR2221244.contigs.RAST.CDS.3421 | -
Ribose-5-Phosphate Isomerase | alpha-D-Ribose 5-phosphate ⇌ D-ribulose 5-phosphate(2-) | cytosol | 5.3.1.6 | ERR2221244.contigs.RAST.CDS.1055 | -
D-Glucono-1,5-lactone lactonohydrolase | Gluconolactone + H2O ⇌ D-gluconate + H+ | cytosol | 3.1.1.17 | ERR2221244.contigs.RAST.CDS.3640 or ERR2221244.contigs.RAST.CDS.6049 or ERR2221244.contigs.RAST.CDS.4413 or ERR2221244.contigs.RAST.CDS.5218 | -
gluconate 2-dehydrogenase (acceptor) | FAD + D-gluconate → 2-Dehydro-D-gluconate + FADH2 | cytosol | 1.1.99.3 | (ERR2221244.contigs.RAST.CDS.4819 or ERR2221244.contigs.RAST.CDS.4277) or (ERR2221244.contigs.RAST.CDS.4820 or ERR2221244.contigs.RAST.CDS.4278) or ERR2221244.contigs.RAST.CDS.4818 | -
Gluconate dehydratase | D-gluconate → 2-Dehydro-3-deoxy-D-gluconate + H2O | cytosol | 4.2.1.39 | ERR2221244.contigs.RAST.CDS.2975 | -
gluconokinase | ATP + D-gluconate → 6-Phospho-D-gluconate + ADP + H+ | cytosol | 2.7.1.12 | - | -
6-phosphogluconate dehydratase | 6-Phospho-D-gluconate → 2-Dehydro-3-deoxy-D-gluconate 6-phosphate + H2O | cytosol | 4.2.1.12 | - | -
2-dehydro-3-deoxy-phosphogluconate aldolase | 2-Dehydro-3-deoxy-D-gluconate 6-phosphate → Glyceraldehyde 3-phosphate + Pyruvate | cytosol | 4.1.2.14 | - | -
Glucose dehydrogenase (ubiquinone-8 as acceptor), periplasmatic | D-glucose [periplasm] + H2O [periplasm] + Ubiquinone-8 [cytosol] → D-gluconate [periplasm] + H+ [periplasm] + Ubiquinol-8 [cytosol] | several | - | - | -
L-idonate 5-dehydrogenase | 5-Dehydro-D-gluconate + H+ + NADH ⇌ L-Idonate + NAD+ | cytosol | 1.1.1.264 | ERR2221244.contigs.RAST.CDS.1189 | -
L-indonate 5-dehydrogenase (NADP) | 5-Dehydro-D-gluconate + H+ + NADPH → L-Idonate + NADP+ | cytosol | 1.1.1.264 | ERR2221244.contigs.RAST.CDS.1189 | -
6-Phosphogluconolactonase | 6-phospho-D-glucono-1,5-lactone + H2O → 6-Phospho-D-gluconate + H+ | cytosol | 3.1.1.31 | ERR2221244.contigs.RAST.CDS.396 | -
Phosphoribosylpyrophosphate Synthetase | ATP + alpha-D-Ribose 5-phosphate ⇌ AMP + H+ + 5-Phospho-alpha-D-ribose 1-diphosphate | cytosol | 2.7.6.1 | ERR2221244.contigs.RAST.CDS.4622 or ERR2221244.contigs.RAST.CDS.5235 | -
Xylulokinase | ATP + D-xylulose → ADP + H+ + D-xylulose 5-phosphate(2-) | cytosol | 2.7.1.17 | - | -

Subsystem: Pentose phosphate pathway